# Glycolysis / Gluconeogenesis - Sinorhizobium chiapasense
KEGG pathway schp00010
Organism: Sinorhizobium chiapasense (Prokaryotes > Bacteria > Alphaproteobacteria > Sinorhizobium)
Projected from a reference pathway through KEGG orthologs, so not all of it need apply to this organism.
Class: Metabolism > Carbohydrate metabolism

## Gluconeogenesis, oxaloacetate => fructose-6P (module M00003, complete in this genome)
1. Oxaloacetate => Phosphoenolpyruvate. ATP + Oxaloacetate <=> ADP + Phosphoenolpyruvate + CO2 (R00341, EC 4.1.1.49). Catalysed by phosphoenolpyruvate carboxykinase (ATP): RB548_18680.
2. Phosphoenolpyruvate <=> 2-Phospho-D-glycerate. 2-Phospho-D-glycerate <=> Phosphoenolpyruvate + H2O (R00658, EC 4.2.1.11). Catalysed by enolase 1/2/3: eno (RB548_06415).
3. 2-Phospho-D-glycerate <=> 3-Phospho-D-glycerate (R01518, EC 5.4.2.11, 5.4.2.12). Catalysed by 2,3-bisphosphoglycerate-dependent phosphoglycerate mutase: RB548_19375; 2,3-bisphosphoglycerate-independent phosphoglycerate mutase: gpmI (RB548_27300).
4. 3-Phospho-D-glycerate <=> 3-Phospho-D-glyceroyl phosphate. ATP + 3-Phospho-D-glycerate <=> ADP + 3-Phospho-D-glyceroyl phosphate (R01512, EC 2.7.2.3). Catalysed by phosphoglycerate kinase: RB548_15525.
5. 3-Phospho-D-glyceroyl phosphate <=> D-Glyceraldehyde 3-phosphate. D-Glyceraldehyde 3-phosphate + Orthophosphate + NAD+ <=> 3-Phospho-D-glyceroyl phosphate + NADH + H+ (R01061, EC 1.2.1.12). Catalysed by glyceraldehyde 3-phosphate dehydrogenase (phosphorylating): gap (RB548_15515).
6. D-Glyceraldehyde 3-phosphate <=> Glycerone phosphate (R01015, EC 5.3.1.1). Catalysed by triosephosphate isomerase (TIM): tpiA (RB548_06390).
7. Glycerone phosphate + D-Glyceraldehyde 3-phosphate <=> D-Fructose 1,6-bisphosphate. D-Fructose 1,6-bisphosphate <=> Glycerone phosphate + D-Glyceraldehyde 3-phosphate (R01068, EC 4.1.2.13). Catalysed by fructose-bisphosphate aldolase, class I: RB548_15530; fructose-bisphosphate aldolase, class II: fba (RB548_28855), fba (RB548_31670).
8. D-Fructose 1,6-bisphosphate => D-Fructose 6-phosphate. D-Fructose 1,6-bisphosphate + H2O <=> D-Fructose 6-phosphate + Orthophosphate (R00762, EC 3.1.3.11). Catalysed by fructose-1,6-bisphosphatase I: RB548_31655.

## Pyruvate oxidation, pyruvate => acetyl-CoA (module M00307, complete in this genome)
1. Pyruvate + Thiamin diphosphate => 2-(alpha-Hydroxyethyl)thiamine diphosphate. Pyruvate + Thiamin diphosphate <=> 2-(alpha-Hydroxyethyl)thiamine diphosphate + CO2 (R00014, EC 1.2.4.1). Catalysed by pyruvate dehydrogenase E1 component subunit alpha: pdhA (RB548_06425); pyruvate dehydrogenase E1 component subunit beta: RB548_06430.
2. 2-(alpha-Hydroxyethyl)thiamine diphosphate + Enzyme N6-(lipoyl)lysine <=> [Dihydrolipoyllysine-residue acetyltransferase] S-acetyldihydrolipoyllysine + Thiamin diphosphate (R03270, EC 1.2.4.1). Catalysed by pyruvate dehydrogenase E1 component subunit alpha: pdhA; pyruvate dehydrogenase E1 component subunit beta: RB548_06430.
3. [Dihydrolipoyllysine-residue acetyltransferase] S-acetyldihydrolipoyllysine <=> Acetyl-CoA + Enzyme N6-(dihydrolipoyl)lysine. Acetyl-CoA + Enzyme N6-(dihydrolipoyl)lysine <=> CoA + [Dihydrolipoyllysine-residue acetyltransferase] S-acetyldihydrolipoyllysine (R02569, EC 2.3.1.12). Catalysed by pyruvate dehydrogenase E2 component (dihydrolipoyllysine-residue acetyltransferase): RB548_06435.
  Alternative to steps 1-3: Pyruvate => Acetyl-CoA. Pyruvate + CoA + NAD+ <=> Acetyl-CoA + CO2 + NADH + H+ (R00209, EC 1.2.1.104). Catalysed by pyruvate dehydrogenase E1 component subunit alpha: pdhA; pyruvate dehydrogenase E1 component subunit beta: RB548_06430; dihydrolipoyl dehydrogenase: lpdA (RB548_06450), lpdA (RB548_16435), lpdA (RB548_17320); pyruvate dehydrogenase E2 component (dihydrolipoyllysine-residue acetyltransferase): RB548_06435.
4. Enzyme N6-(dihydrolipoyl)lysine <=> Enzyme N6-(lipoyl)lysine. Enzyme N6-(dihydrolipoyl)lysine + NAD+ <=> Enzyme N6-(lipoyl)lysine + NADH + H+ (R07618, EC 1.8.1.4). Catalysed by dihydrolipoyl dehydrogenase: lpdA.

## Glycolysis (Embden-Meyerhof pathway), glucose => pyruvate (module M00001, partly present)
1. alpha-D-Glucose => alpha-D-Glucose 6-phosphate. ATP + alpha-D-Glucose <=> ADP + alpha-D-Glucose 6-phosphate (R01786, EC 2.7.1.2). Catalysed by glucokinase: RB548_19360.
2. alpha-D-Glucose 6-phosphate <=> D-Fructose 6-phosphate (R13199, EC 5.3.1.9). Catalysed by glucose-6-phosphate isomerase: pgi (RB548_00615).
3. D-Fructose 6-phosphate => D-Fructose 1,6-bisphosphate. Reaction R00756 or R05805. No gene is listed for this step.
4. D-Fructose 1,6-bisphosphate <=> Glycerone phosphate + D-Glyceraldehyde 3-phosphate. Reaction R01068 (RB548_15530, fba), as in step 7 of module M00003.
5. Glycerone phosphate <=> D-Glyceraldehyde 3-phosphate. Reaction R01015 (tpiA), as in step 6 of module M00003.
6. D-Glyceraldehyde 3-phosphate <=> 3-Phospho-D-glyceroyl phosphate. Reaction R01061 (gap), as in step 5 of module M00003.
7. 3-Phospho-D-glyceroyl phosphate <=> 3-Phospho-D-glycerate. Reaction R01512 (RB548_15525), as in step 4 of module M00003.
8. 3-Phospho-D-glycerate <=> 2-Phospho-D-glycerate. Reaction R01518 (RB548_19375, gpmI), as in step 3 of module M00003.
9. 2-Phospho-D-glycerate <=> Phosphoenolpyruvate. Reaction R00658 (eno), as in step 2 of module M00003.
10. Phosphoenolpyruvate => Pyruvate. ATP + Pyruvate <=> ADP + Phosphoenolpyruvate (R00200, EC 2.7.1.40). Catalysed by pyruvate kinase: pyk (RB548_15660).

## Further reactions
  alpha-D-Glucose <=> beta-D-Glucose (R01602, EC 5.1.3.3). Catalysed by aldose 1-epimerase: RB548_10995, RB548_17685.
  beta-D-Glucose => beta-D-Glucose 6-phosphate. ATP + beta-D-Glucose <=> ADP + beta-D-Glucose 6-phosphate (R01600, EC 2.7.1.2). Catalysed by glucokinase: RB548_19360.
  alpha-D-Glucose 6-phosphate <=> beta-D-Glucose 6-phosphate (R02739, EC 5.3.1.9). Catalysed by glucose-6-phosphate isomerase: pgi.
  alpha-D-Glucose 6-phosphate <=> beta-D-Fructose 6-phosphate (R02740, EC 5.3.1.9). Catalysed by glucose-6-phosphate isomerase: pgi.
  D-Fructose 6-phosphate <=> D-Fructose 1,6-bisphosphate. Diphosphate + D-Fructose 6-phosphate <=> Orthophosphate + D-Fructose 1,6-bisphosphate (R00764, EC 2.7.1.90). Catalysed by diphosphate-dependent phosphofructokinase: RB548_12590.
  Pyruvate <=> Phosphoenolpyruvate. ATP + Pyruvate + Orthophosphate <=> AMP + Phosphoenolpyruvate + Diphosphate (R00206, EC 2.7.9.1). Catalysed by pyruvate, orthophosphate dikinase: ppdK (RB548_03390).
  Acetyl-CoA => Acetate. ATP + Acetate + CoA <=> ADP + Acetyl-CoA + Orthophosphate (R00229, EC 6.2.1.13). Catalysed by acetate---CoA ligase (ADP-forming): RB548_07500.
  Acetate => Acetyl-CoA. ATP + Acetate + CoA <=> AMP + Diphosphate + Acetyl-CoA (R00235, EC 6.2.1.1). Catalysed by acetyl-CoA synthetase: RB548_14910, acs (RB548_18375).
  Acetaldehyde <=> Acetate. Acetaldehyde + NAD+ + H2O <=> Acetate + NADH + H+ (R00710, EC 1.2.1.3). Catalysed by aldehyde dehydrogenase (NAD+): RB548_14530, RB548_28330, RB548_29385.
  Acetaldehyde <=> Acetate. Acetaldehyde + NADP+ + H2O <=> Acetate + NADPH + H+ (R00711, EC 1.2.1.-). Catalysed by aldehyde dehydrogenase: RB548_13400.
  Ethanol <=> Acetaldehyde. Ethanol + NADP+ <=> Acetaldehyde + NADPH + H+ (R00746, EC 1.1.1.2). Catalysed by alcohol dehydrogenase (NADP+): RB548_15185.
  Ethanol <=> Acetaldehyde. Ethanol + NAD+ <=> Acetaldehyde + NADH + H+ (R00754, EC 1.1.1.1). Catalysed by S-(hydroxymethyl)glutathione dehydrogenase / alcohol dehydrogenase: RB548_06155, RB548_31740; alcohol dehydrogenase, propanol-preferring: adhP (RB548_02515), RB548_03610, adhP (RB548_10530), RB548_31355.
  D-Glucose 1-phosphate <=> alpha-D-Glucose 6-phosphate (R00959, EC 5.4.2.2). Catalysed by phosphoglucomutase: RB548_15970.

## Modules complete in this genome
  Glycolysis, core module involving three-carbon compounds (M00002)
  Gluconeogenesis, oxaloacetate => fructose-6P (M00003)
  Pyruvate oxidation, pyruvate => acetyl-CoA (M00307)
